# Coenzyme metabolism > iron-sulfur cluster assembly machinery > plastidial SUF system > assembly phase > SUF-BCD scaffold complex

Organism: Oryza brachyantha
Source: MapMan bin assignment (PLAZA 5.0)

Coenzyme metabolism > iron-sulfur cluster assembly machinery > plastidial SUF system > assembly phase > SUF-BCD scaffold complex > component SUF-B (1):
OB01G44710

Coenzyme metabolism > iron-sulfur cluster assembly machinery > plastidial SUF system > assembly phase > SUF-BCD scaffold complex > component SUF-C (1):
OB03G25970

Coenzyme metabolism > iron-sulfur cluster assembly machinery > plastidial SUF system > assembly phase > SUF-BCD scaffold complex > component SUF-D (1):
OB01G11660

Identifier: 7.11.1.1.1
Parent bin: Coenzyme metabolism > iron-sulfur cluster assembly machinery > plastidial SUF system > assembly phase
Child terms with annotated genes: Coenzyme metabolism > iron-sulfur cluster assembly machinery > plastidial SUF system > assembly phase > SUF-BCD scaffold complex > component SUF-B (1); Coenzyme metabolism > iron-sulfur cluster assembly machinery > plastidial SUF system > assembly phase > SUF-BCD scaffold complex > component SUF-C (1); Coenzyme metabolism > iron-sulfur cluster assembly machinery > plastidial SUF system > assembly phase > SUF-BCD scaffold complex > component SUF-D (1)
